Organism: Rattus norvegicus (translated from human by orthology)
Evidence: text mining, prediction, high-throughput screens or automatic expansion of pathway diagrams; not curated as such by hand

Text-mined or predicted regulation:
1. Transcription factors without a cited paper, each regulates transcription of [this gene product]: A0A8I5ZMQ8, Egr1, Esr1, Ets1, Fos, Foxa1, Hnf4a, Prdm14, Tfap2c [PAZAR, DoRothEA confidence D]; A6KCI3, Mafb, Mnt [ReMap, DoRothEA confidence D]; E2f4 [ENCODE-proximal, PAZAR, DoRothEA confidence D]; Tp53 [HOCOMOCO, JASPAR, PAZAR, DoRothEA confidence C]

Target: Pold3
Identifier: A0A8I6G366